Organism: Mesorhizobium atlanticum. Proteins placed by automatic annotation (unreviewed entries).

Sub-pathway: protein N(6)-(lipoyl)lysine from octanoyl-[acyl-carrier-protein]
Step 1 of 2: lipoyl(octanoyl) transferase (EC 2.3.1.181). Genes: lipB (DPM35_11305, A0A330GSX1)
  octanoyl-[ACP] + L-lysyl-[protein] = N(6)-octanoyl-L-lysyl-[protein] + holo-[ACP] + H(+) [RHEA:17665]
Step 2 of 2: lipoyl synthase (EC 2.8.1.8). Genes: lipA (DPM35_21085, A0A330GLT3)
  [[Fe-S] cluster scaffold protein carrying a second [4Fe-4S](2+) cluster] + N(6)-octanoyl-L-lysyl-[protein] + 2 oxidized [2Fe-2S]-[ferredoxin] + 2 S-adenosyl-L-methionine + 4 H(+) = [[Fe-S] cluster scaffold protein] + N(6)-[(R)-dihydrolipoyl]-L-lysyl-[protein] + 4 Fe(3+) + 2 hydrogen sulfide + 2 5'-deoxyadenosine + 2 L-methionine + 2 reduced [2Fe-2S]-[ferredoxin] [RHEA:16585]

Pathway: protein lipoylation via endogenous pathway (protein modification) in Mesorhizobium atlanticum.
